Organism: Petunia axillaris
Source: MapMan bin assignment (PLAZA 5.0)

Component SWIB (3):
Peaxi162Scf00045g00722, Peaxi162Scf00193g00721, Peaxi162Scf00907g00019

MapMan bin: Chromatin organisation > organelle machinery > SWI-B chromatin-remodeling complexes
Identifier: 12.6.1
Parent bin: Chromatin organisation > organelle machinery
Child terms with annotated genes: Chromatin organisation > organelle machinery > SWI-B chromatin-remodeling complexes > component SWIB (3)
